Protoporphyrin-IX biosynthesis in Bondarzewia mesenterica

Class: Porphyrin-containing compound metabolism. Proteins placed by automatic annotation (unreviewed entries).

Sub-pathway: 5-aminolevulinate from glycine
Step 1 of 1: 5-aminolevulinate synthase (EC 2.3.1.37). Genes: EW146_g3233 (A0A4S4M434)
  succinyl-CoA + glycine + H(+) = 5-aminolevulinate + CO2 + CoA [RHEA:12921]

Sub-pathway: coproporphyrinogen-III from 5-aminolevulinate
Step 1 of 4: porphobilinogen synthase (EC 4.2.1.24). Genes: EW146_g4444 (A0A4S4LWR6)
  2 5-aminolevulinate = porphobilinogen + 2 H2O + H(+) [RHEA:24064]
Step 4 of 4: uroporphyrinogen decarboxylase (EC 4.1.1.37). Genes: EW146_g2892 (A0A4V3XFM3)
  uroporphyrinogen III + 4 H(+) = coproporphyrinogen III + 4 CO2 [RHEA:19865]

Sub-pathway: protoporphyrin-IX from protoporphyrinogen-IX
Step 1 of 1: protoporphyrinogen oxidase (EC 1.3.3.4). Genes: EW146_g8401 (A0A4S4LFB3)
  protoporphyrinogen IX + 3 O2 = protoporphyrin IX + 3 H2O2 [RHEA:25576]

Not placed at a step:
Other members. Genes: EW146_g4384 (A0A4S4LWK8), EW146_g2652 (A0A4V3XFP5)
